Organism: Treponema peruense. Proteins placed by automatic annotation (unreviewed entries).

Other members. Genes: IWA51_10715 (A0A7T3V589)

Pathway: L-methionine biosynthesis via salvage pathway (amino-acid biosynthesis) in Treponema peruense.
